Organism: Pelagerythrobacter marensis KCTC 22370, genome GCF_001028625.1 (Alphaproteobacteria); 1 of 9 orthologous groups of one pathway present.

- LpxA, Acyl-[acyl carrier protein]--UDP-N-acetylglucosamine O-acyltransferase (COG1043; EC 2.3.1.129): AM2010_RS10985 (WP_047807098.1, 210 aa)
Not found in this genome: LpxC (COG0774), LpxD (COG1044), LpxB (COG0763), LpxK (COG1663), KdsA (COG2877), KdsB (COG1212), KdtA (COG1519), LpxP (COG1560)

Pathway or system: Lipid A biosynthesis.
